Organism: Amphiprion percula. Proteins placed by automatic annotation (unreviewed entries).

Sub-pathway: isocitrate from oxaloacetate
Step 1 of 2: citrate synthase (unknown stereospecificity) (EC 2.3.3.16); citrate (Si)-synthase (EC 2.3.3.1). Genes: ENSAPEG00000023167.1 (A0A3P8U5K4)
  oxaloacetate + acetyl-CoA + H2O = citrate + CoA + H(+) [RHEA:16845]
Step 2 of 2: aconitate hydratase (EC 4.2.1.3). Genes: ENSAPEG00000012427.1 (A0A3P8T107), ENSAPEG00000020171.1 (A0A3P8TV01)
  citrate = D-threo-isocitrate [RHEA:10336]

Sub-pathway: succinate from succinyl-CoA (ligase route)
Step 1 of 1: succinate--CoA ligase (ADP-forming) (EC 6.2.1.5). Genes: SUCLA2 (A0A3P8TWL0)
  succinate + ATP + CoA = succinyl-CoA + ADP + phosphate [RHEA:17661]
Step 1 of 1: succinate--CoA ligase (ADP-forming) (EC 6.2.1.5); succinate--CoA ligase (GDP-forming) (EC 6.2.1.4). Genes: SUCLG1 (A0A3P8TJ95)
  succinate + ATP + CoA = succinyl-CoA + ADP + phosphate [RHEA:17661]
  GTP + succinate + CoA = succinyl-CoA + GDP + phosphate [RHEA:22120]
Step 1 of 1: succinate--CoA ligase (GDP-forming) (EC 6.2.1.4). Genes: SUCLG2 (A0A3P8RPV3)
  GTP + succinate + CoA = succinyl-CoA + GDP + phosphate [RHEA:22120]

Sub-pathway: fumarate from succinate (eukaryal route)
Step 1 of 1: succinate dehydrogenase (EC 1.3.5.1). Genes: ENSAPEG00000009114.1 (A0A3P8SJZ2), ENSAPEG00000014026.1 (A0A3P8T399)
  a quinone + succinate = fumarate + a quinol [RHEA:40523]
  (R)-malate + a quinone = enol-oxaloacetate + a quinol [RHEA:79827]
  (S)-malate + a quinone = enol-oxaloacetate + a quinol [RHEA:79831]
Step 1 of 1: succinate dehydrogenase (EC 1.3.5.1). Genes: ENSAPEG00000009114.1 (A0A3P8SK02)
  a quinone + succinate = fumarate + a quinol [RHEA:40523]
  (S)-malate + a quinone = enol-oxaloacetate + a quinol [RHEA:79831]
  (R)-malate + a quinone = enol-oxaloacetate + a quinol [RHEA:79827]
Step 1 of 1: succinate dehydrogenase (EC 1.3.5.1). Genes: ENSAPEG00000018278.1 (A0A3P8TIU0)
  a quinone + succinate = fumarate + a quinol [RHEA:40523]
  (S)-malate + a quinone = enol-oxaloacetate + a quinol [RHEA:79831]
  (R)-malate + a quinone = enol-oxaloacetate + a quinol [RHEA:79827]
  a ubiquinone + succinate = a ubiquinol + fumarate [RHEA:13713]

Pathway: tricarboxylic acid cycle (carbohydrate metabolism) in Amphiprion percula.
